MapMan bin: Lipid metabolism > phytosterol biosynthesis > plant sterol pathway > sterol delta8-delta7 isomerase
Species: Vaccinium macrocarpon
Database: MapMan bin assignment (PLAZA 5.0)
Identifier: 5.5.1.4
Parent bin: Lipid metabolism > phytosterol biosynthesis > plant sterol pathway

Genes assigned to this bin (2):
- vmacro04885
- vmacro15975
